# Clavibacter californiensis CFBP 8216

Carbohydrate-active enzymes of this genome, by CAZy family (locus or protein name [GenBank protein]).
Taxonomy ID: 1401995
Lineage: cellular organisms; Bacteria; Bacillati; Actinomycetota; Actinomycetes; Micrococcales; Microbacteriaceae; Clavibacter
Glycoside Hydrolases (GH) in 52 proteins; GlycosylTransferases (GT) in 48 proteins; Carbohydrate Esterases (CE) in 4 proteins; Carbohydrate-Binding Modules (CBM) in 9 proteins

GH1
  FGD68_13660 [UKF79820.1]
  FGD68_06485 [UKF81292.1]
GH2
  FGD68_13015 [UKF79697.1]
  FGD68_02875 [UKF80612.1]
  FGD68_03720 [UKF80771.1]
GH3
  FGD68_07285 [UKF81444.1]
  FGD68_03330 [UKF80697.1]
GH4
  FGD68_03685 [UKF80764.1]
GH10
  FGD68_10795 [UKF79283.1]
GH10+CBM22
  FGD68_10800 [UKF79284.1]
GH13
  FGD68_09530 (TreY) [UKF79046.1]
  FGD68_01170 [UKF80298.1]
  FGD68_14925 (fragment) [UKF80052.1]
  FGD68_14280 (TreS) [UKF79936.1]
  FGD68_04720 [UKF80958.1]
  FGD68_09365 [UKF81554.1]
  FGD68_11000 (TreS) [UKF79322.1]
GH15
  FGD68_07450 [UKF81476.1]
  FGD68_06235 [UKF81247.1]
GH26
  FGD68_13680 (OpgC) [UKF79824.1]
  FGD68_00700 [UKF80212.1]
  FGD68_00695 [UKF80211.1]
GH31
  FGD68_03750 [UKF80777.1]
GH32
  FGD68_05155 (fragment) [UKF81041.1]
GH35
  FGD68_00735 [UKF80219.1]
GH36
  FGD68_03530 [UKF80733.1]
GH38
  FGD68_08470 [UKF78845.1]
  FGD68_03680 [UKF80763.1]
GH39+CBM35+CBM35+CBM35
  FGD68_03990 [UKF80821.1]
GH43
  FGD68_03905 [UKF80804.1]
  FGD68_03925 [UKF80808.1]
  FGD68_03900 [UKF80803.1]
  FGD68_03930 [UKF80809.1]
  FGD68_03950 [UKF80813.1]
GH43+CBM42
  FGD68_14345 [UKF79948.1]
GH51
  FGD68_03500 [UKF81631.1]
  FGD68_04395 [UKF80900.1]
  FGD68_14480 [UKF79973.1]
GH68
  FGD68_05160 (fragment) [UKF81642.1]
GH114
  FGD68_04440 [UKF80909.1]
GH127
  FGD68_03495 [UKF80728.1]
  FGD68_06035 [UKF81210.1]
  FGD68_04415 [UKF80904.1]
GH146
  FGD68_04385 [UKF80898.1]
GH184
  FGD68_15115 [UKF81691.1]
GHnc
  FGD68_01075 [UKF80282.1]
GT1
  FGD68_04570 [UKF80932.1]
  FGD68_03515 [UKF80731.1]
GT2
  FGD68_07160 [UKF81421.1]
  FGD68_07145 [UKF81418.1]
  FGD68_12850 [UKF79667.1]
  FGD68_08570 [UKF78865.1]
  FGD68_13995 [UKF79882.1]
  FGD68_07165 [UKF81422.1]
  FGD68_10445 (fragment) [UKF79216.1]
  FGD68_07150 [UKF81419.1]
  FGD68_13695 [UKF79827.1]
  FGD68_09110 [UKF78967.1]
  FGD68_07185 [UKF81426.1]
  FGD68_07230 [UKF81435.1]
  FGD68_07175 [UKF81424.1]
GT2+GT2
  FGD68_06195 [UKF81239.1]
GT4
  FGD68_03380 [UKF80705.1]
  FGD68_03130 [UKF80660.1]
  FGD68_02070 [UKF80461.1]
  FGD68_11020 (GlgA) [UKF79326.1]
  FGD68_05620 [UKF81132.1]
  FGD68_05625 [UKF81133.1]
  FGD68_10420 [UKF79211.1]
  FGD68_10990 [UKF79320.1]
  FGD68_06935 [UKF81377.1]
  FGD68_15140 [UKF81696.1]
  FGD68_04565 [UKF80931.1]
  FGD68_06150 [UKF81233.1]
  FGD68_10395 [UKF79208.1]
  FGD68_07100 [UKF81409.1]
  FGD68_06160 [UKF81235.1]
GT9
  FGD68_00660 [UKF81603.1]
  FGD68_00600 [UKF80196.1]
  FGD68_00710 [UKF80214.1]
GT20
  FGD68_07515 [UKF81538.1]
GT28
  FGD68_11765 (MurG) [UKF79464.1]
GT35
  FGD68_09370 (GlgP) [UKF79015.1]
GT39
  FGD68_14295 [UKF79939.1]
GT51
  FGD68_06655 [UKF81324.1]
  FGD68_06675 [UKF81327.1]
GT94
  FGD68_06200 [UKF81240.1]
GT119
  FGD68_11770 (FtsW) [UKF79465.1]
  FGD68_02295 [UKF80503.1]
GTnc
  FGD68_10435 [UKF79214.1]
  FGD68_04790 [UKF80970.1]
  FGD68_05800 [UKF81166.1]
  FGD68_00665 [UKF80207.1]
  FGD68_08580 [UKF78867.1]
CE7
  FGD68_03000 [UKF80636.1]
CE9
  FGD68_13125 (NagA) [UKF79719.1]
CE14
  FGD68_13625 (McA) [UKF79813.1]
  FGD68_13340 [UKF79761.1]
CBM48+GH13
  FGD68_09360 (GlgB) [UKF79014.1]
  FGD68_09380 [UKF79017.1]
  FGD68_05870 (GlgX) [UKF81179.1]
  FGD68_09525 (TreZ) [UKF79045.1]
  FGD68_09535 (GlgX) [UKF79047.1]
CBM50+CBM50+CBM50+GH184
  FGD68_11830 [UKF79477.1]